A KEGG organism pathway
Organism: Aeoliella mucimassa (Prokaryotes > Bacteria > Planctomycetota > Aeoliella)
Derived from the reference map by orthology, which does not show that the pathway is active here.
Only part of this genome's gene assignments is listed here.

[Reaction sequence 1 (genes listed for only part of it)]
1. Palmitoyl-CoA => trans-Hexadec-2-enoyl-CoA. Reaction R01279.
2. trans-Hexadec-2-enoyl-CoA <=> (S)-3-Hydroxyhexadecanoyl-CoA. (S)-3-Hydroxyhexadecanoyl-CoA <=> trans-Hexadec-2-enoyl-CoA + H2O (R04738, EC 4.2.1.17). Catalysed by 3-hydroxyacyl-CoA dehydrogenase / enoyl-CoA hydratase / 3-hydroxybutyryl-CoA epimerase / enoyl-CoA isomerase: fadB (Pan181_50110).
3. (S)-3-Hydroxyhexadecanoyl-CoA <=> 3-Oxopalmitoyl-CoA. (S)-3-Hydroxyhexadecanoyl-CoA + NAD+ <=> 3-Oxopalmitoyl-CoA + NADH + H+ (R04737, EC 1.1.1.35). Catalysed by 3-hydroxyacyl-CoA dehydrogenase / enoyl-CoA hydratase / 3-hydroxybutyryl-CoA epimerase / enoyl-CoA isomerase: fadB.
4. 3-Oxopalmitoyl-CoA <=> Tetradecanoyl-CoA + Acetyl-CoA. Tetradecanoyl-CoA + Acetyl-CoA <=> CoA + 3-Oxopalmitoyl-CoA (R03991, EC 2.3.1.16). Catalysed by acetyl-CoA acyltransferase: fadA (Pan181_50100).
5. Tetradecanoyl-CoA => trans-Tetradec-2-enoyl-CoA. Reaction R03990.
6. trans-Tetradec-2-enoyl-CoA <=> (S)-3-Hydroxytetradecanoyl-CoA. (S)-3-Hydroxytetradecanoyl-CoA <=> trans-Tetradec-2-enoyl-CoA + H2O (R04740, EC 4.2.1.17). Catalysed by 3-hydroxyacyl-CoA dehydrogenase / enoyl-CoA hydratase / 3-hydroxybutyryl-CoA epimerase / enoyl-CoA isomerase: fadB.
7. (S)-3-Hydroxytetradecanoyl-CoA <=> 3-Oxotetradecanoyl-CoA. (S)-3-Hydroxytetradecanoyl-CoA + NAD+ <=> 3-Oxotetradecanoyl-CoA + NADH (R04739, EC 1.1.1.35). Catalysed by 3-hydroxyacyl-CoA dehydrogenase / enoyl-CoA hydratase / 3-hydroxybutyryl-CoA epimerase / enoyl-CoA isomerase: fadB.
8. 3-Oxotetradecanoyl-CoA <=> Lauroyl-CoA + Acetyl-CoA. Lauroyl-CoA + Acetyl-CoA <=> CoA + 3-Oxotetradecanoyl-CoA (R03858, EC 2.3.1.16). Catalysed by acetyl-CoA acyltransferase: fadA.
9. Lauroyl-CoA => 2-trans-Dodecenoyl-CoA. Reaction R03857.
10. 2-trans-Dodecenoyl-CoA <=> (S)-3-Hydroxydodecanoyl-CoA. (S)-3-Hydroxydodecanoyl-CoA <=> 2-trans-Dodecenoyl-CoA + H2O (R04170, EC 4.2.1.17). Catalysed by 3-hydroxyacyl-CoA dehydrogenase / enoyl-CoA hydratase / 3-hydroxybutyryl-CoA epimerase / enoyl-CoA isomerase: fadB.
11. (S)-3-Hydroxydodecanoyl-CoA <=> 3-Oxododecanoyl-CoA. (S)-3-Hydroxydodecanoyl-CoA + NAD+ <=> 3-Oxododecanoyl-CoA + NADH + H+ (R04741, EC 1.1.1.35). Catalysed by 3-hydroxyacyl-CoA dehydrogenase / enoyl-CoA hydratase / 3-hydroxybutyryl-CoA epimerase / enoyl-CoA isomerase: fadB.
12. 3-Oxododecanoyl-CoA <=> Decanoyl-CoA + Acetyl-CoA. Decanoyl-CoA + Acetyl-CoA <=> CoA + 3-Oxododecanoyl-CoA (R04742, EC 2.3.1.16). Catalysed by acetyl-CoA acyltransferase: fadA.
13. Decanoyl-CoA => trans-Dec-2-enoyl-CoA. Reaction R04754.
14. trans-Dec-2-enoyl-CoA <=> (S)-Hydroxydecanoyl-CoA. (S)-Hydroxydecanoyl-CoA <=> trans-Dec-2-enoyl-CoA + H2O (R04744, EC 4.2.1.17). Catalysed by 3-hydroxyacyl-CoA dehydrogenase / enoyl-CoA hydratase / 3-hydroxybutyryl-CoA epimerase / enoyl-CoA isomerase: fadB.
15. (S)-Hydroxydecanoyl-CoA <=> 3-Oxodecanoyl-CoA. Reaction R04743.
16. 3-Oxodecanoyl-CoA <=> Octanoyl-CoA + Acetyl-CoA. Octanoyl-CoA + Acetyl-CoA <=> CoA + 3-Oxodecanoyl-CoA (R03778, EC 2.3.1.16). Catalysed by acetyl-CoA acyltransferase: fadA.
17. Octanoyl-CoA => trans-Oct-2-enoyl-CoA. Reaction R03777.
18. trans-Oct-2-enoyl-CoA <=> (S)-3-Hydroxyoctanoyl-CoA. (S)-3-Hydroxyoctanoyl-CoA <=> trans-Oct-2-enoyl-CoA + H2O (R04746, EC 4.2.1.17). Catalysed by 3-hydroxyacyl-CoA dehydrogenase / enoyl-CoA hydratase / 3-hydroxybutyryl-CoA epimerase / enoyl-CoA isomerase: fadB.
19. (S)-3-Hydroxyoctanoyl-CoA <=> 3-Oxooctanoyl-CoA. (S)-3-Hydroxyoctanoyl-CoA + NAD+ <=> 3-Oxooctanoyl-CoA + NADH + H+ (R04745, EC 1.1.1.35). Catalysed by 3-hydroxyacyl-CoA dehydrogenase / enoyl-CoA hydratase / 3-hydroxybutyryl-CoA epimerase / enoyl-CoA isomerase: fadB.
20. 3-Oxooctanoyl-CoA <=> Hexanoyl-CoA + Acetyl-CoA. Hexanoyl-CoA + Acetyl-CoA <=> CoA + 3-Oxooctanoyl-CoA (R04747, EC 2.3.1.16). Catalysed by acetyl-CoA acyltransferase: fadA.
21. Hexanoyl-CoA => trans-Hex-2-enoyl-CoA. Reaction R04751.
22. trans-Hex-2-enoyl-CoA <=> (S)-Hydroxyhexanoyl-CoA. (S)-Hydroxyhexanoyl-CoA <=> trans-Hex-2-enoyl-CoA + H2O (R04749, EC 4.2.1.17). Catalysed by 3-hydroxyacyl-CoA dehydrogenase / enoyl-CoA hydratase / 3-hydroxybutyryl-CoA epimerase / enoyl-CoA isomerase: fadB.
23. (S)-Hydroxyhexanoyl-CoA <=> 3-Oxohexanoyl-CoA. (S)-Hydroxyhexanoyl-CoA + NAD+ <=> 3-Oxohexanoyl-CoA + NADH + H+ (R04748, EC 1.1.1.35). Catalysed by 3-hydroxyacyl-CoA dehydrogenase / enoyl-CoA hydratase / 3-hydroxybutyryl-CoA epimerase / enoyl-CoA isomerase: fadB.
24. 3-Oxohexanoyl-CoA <=> Butanoyl-CoA + Acetyl-CoA. Acetyl-CoA + Butanoyl-CoA <=> CoA + 3-Oxohexanoyl-CoA (R01177, EC 2.3.1.16, 2.3.1.9). Catalysed by acetyl-CoA C-acetyltransferase: bktB (Pan181_30540); acetyl-CoA acyltransferase: fadA.
25. Butanoyl-CoA => Crotonoyl-CoA. Reaction R01175.
26. Crotonoyl-CoA <=> (S)-3-Hydroxybutanoyl-CoA. (S)-3-Hydroxybutanoyl-CoA <=> Crotonoyl-CoA + H2O (R03026, EC 4.2.1.17). Catalysed by 3-hydroxyacyl-CoA dehydrogenase / enoyl-CoA hydratase / 3-hydroxybutyryl-CoA epimerase / enoyl-CoA isomerase: fadB.
27. (S)-3-Hydroxybutanoyl-CoA <=> Acetoacetyl-CoA. (S)-3-Hydroxybutanoyl-CoA + NAD+ <=> Acetoacetyl-CoA + NADH + H+ (R01975, EC 1.1.1.35). Catalysed by 3-hydroxyacyl-CoA dehydrogenase / enoyl-CoA hydratase / 3-hydroxybutyryl-CoA epimerase / enoyl-CoA isomerase: fadB.
28. Acetoacetyl-CoA <=> Acetyl-CoA. 2 Acetyl-CoA <=> CoA + Acetoacetyl-CoA (R00238, EC 2.3.1.16, 2.3.1.9). Catalysed by acetyl-CoA C-acetyltransferase: bktB; acetyl-CoA acyltransferase: fadA.

[Further reactions]
* (S)-3-Hydroxybutanoyl-CoA <=> (R)-3-Hydroxybutanoyl-CoA (R03276, EC 5.1.2.3). Catalysed by 3-hydroxyacyl-CoA dehydrogenase / enoyl-CoA hydratase / 3-hydroxybutyryl-CoA epimerase / enoyl-CoA isomerase: fadB.
* Acyl-carrier protein + Long-chain fatty acid <=> Long-chain acyl-[acyl-carrier protein]. ATP + Long-chain fatty acid + Acyl-carrier protein <=> AMP + Diphosphate + Long-chain acyl-[acyl-carrier protein] (R01406, EC 6.2.1.20). Catalysed by acyl-[acyl-carrier-protein]-phospholipid O-acyltransferase / long-chain-fatty-acid--[acyl-carrier-protein] ligase: aas (Pan181_42170).
* cis,cis-3,6-Dodecadienoyl-CoA <=> trans,cis-Lauro-2,6-dienoyl-CoA (R04756, EC 5.3.3.8). Catalysed by 3-hydroxyacyl-CoA dehydrogenase / enoyl-CoA hydratase / 3-hydroxybutyryl-CoA epimerase / enoyl-CoA isomerase: fadB.
* Primary alcohol <=> Aldehyde. Primary alcohol + NAD+ <=> Aldehyde + NADH + H+ (R00623, EC 1.1.1.1). Catalysed by alcohol dehydrogenase: adhT (Pan181_21730).
* Aldehyde <=> Fatty acid. Aldehyde + NAD+ + H2O <=> Fatty acid + NADH + H+ (R00631, EC 1.2.1.3). Catalysed by aldehyde dehydrogenase (NAD+): betB (Pan181_26470).

The pathway described above: Fatty acid degradation - Aeoliella mucimassa
KEGG pathway amuc00071
Class: Metabolism > Lipid metabolism
